A KEGG organism pathway
Organism: Vibrio campbellii ATCC BAA-1116 (Prokaryotes > Bacteria > other Gammaproteobacteria > Vibrio)
Projected from a reference pathway through KEGG orthologs, so not all of it need apply to this organism.

Genes
* VIBHAR_01327: hypothetical protein [K04079]
* VIBHAR_00100: tRNA-Met [K14230]
* VIBHAR_00104: tRNA-Met [K14230]
* VIBHAR_00106: tRNA-Met [K14230]
* VIBHAR_00108: tRNA-Met [K14230]
* VIBHAR_00110: tRNA-Met [K14230]
* VIBHAR_00847: tRNA-Met [K14230]
* VIBHAR_01238: tRNA-Met [K14230]
* VIBHAR_01240: tRNA-Met [K14230]
* VIBHAR_01243: tRNA-Met [K14230]
* VIBHAR_03399: tRNA-Met [K14230]
* VIBHAR_01134: hypothetical protein [K04043]
* VIBHAR_00142: hypothetical protein [K04077; EC 5.6.1.7]

Name of this pathway: Integrated stress response (ISR) signaling pathway - Vibrio campbellii ATCC BAA-1116
KEGG pathway vha04156
Class: Cellular Processes > Cell growth and death
